A KEGG organism pathway
Organism: Rhodococcus aetherivorans (Prokaryotes > Bacteria > Actinomycetota > Rhodococcus)
Derived from the reference map by orthology, which does not show that the pathway is active here.

## Reactions
UDP-glucose <=> UDP-glucuronate. UDP-glucose + H2O + 2 NAD+ <=> UDP-glucuronate + 2 NADH + 2 H+ (R00286, EC 1.1.1.22). Catalysed by UDPglucose 6-dehydrogenase: AAT18_20985, AAT18_21000.
Xylitol <=> D-Xylulose. Xylitol + NAD+ <=> D-Xylulose + NADH + H+ (R01896, EC 1.1.1.14). Catalysed by L-iditol 2-dehydrogenase: AAT18_02755, AAT18_08055.
D-Xylulose <=> D-Xylulose 5-phosphate. ATP + D-Xylulose <=> ADP + D-Xylulose 5-phosphate (R01639, EC 2.7.1.17). Catalysed by xylulokinase: AAT18_08070.
D-Glucose 1-phosphate => UDP-glucose. UTP + D-Glucose 1-phosphate <=> Diphosphate + UDP-glucose (R00289, EC 2.7.7.9). Catalysed by UTP--glucose-1-phosphate uridylyltransferase: AAT18_06985, AAT18_20995.
2,5-Dioxopentanoate => 2-Oxoglutarate. 2,5-Dioxopentanoate + NAD+ + H2O <=> 2-Oxoglutarate + NADH + H+ (R11768, EC 1.2.1.-). Catalysed by alpha-ketoglutaric semialdehyde dehydrogenase: AAT18_26285.
2-Dehydro-3-deoxy-D-gluconate <=> (4S)-4,6-Dihydroxy-2,5-dioxohexanoate. 2-Dehydro-3-deoxy-D-gluconate + NAD+ <=> (4S)-4,6-Dihydroxy-2,5-dioxohexanoate + NADH + H+ (R01542, EC 1.1.1.127). Catalysed by 2-dehydro-3-deoxy-D-gluconate 5-dehydrogenase: AAT18_02745.
D-Ribulose 5-phosphate <=> D-Xylulose 5-phosphate (R01529, EC 5.1.3.1). Catalysed by ribulose-phosphate 3-epimerase: AAT18_06585, AAT18_13140.
D-Ribulose 1-phosphate <=> Glycerone phosphate + Glycolaldehyde (R12696, EC 4.1.2.17). Catalysed by L-fuculose-phosphate aldolase: AAT18_20120.

The pathway described above: Pentose and glucuronate interconversions - Rhodococcus aetherivorans
KEGG pathway rav00040
Class: Metabolism > Carbohydrate metabolism
